Hydrogen sulfide biosynthesis in Roseovarius aestuarii

Class: Sulfur metabolism. Proteins placed by automatic annotation (unreviewed entries).

Sub-pathway: sulfite from sulfate
Step 1 of 3: sulfate adenylyltransferase (EC 2.7.7.4); adenylyl-sulfate kinase (EC 2.7.1.25). Genes: sat (ROA7745_03504, A0A1X7BVH8)
  sulfate + ATP + H(+) = adenosine 5'-phosphosulfate + diphosphate [RHEA:18133]
  adenosine 5'-phosphosulfate + ATP = 3'-phosphoadenylyl sulfate + ADP + H(+) [RHEA:24152]
